# Bacterial secretion system - Nitratireductor kimnyeongensis
KEGG pathway nki03070
Organism: Nitratireductor kimnyeongensis (Prokaryotes > Bacteria > Alphaproteobacteria > Nitratireductor)
The steps and any description are KEGG's general ones. This genome's genes are matched to them by orthology.
Only part of this genome's gene assignments is listed here.
Class: Environmental Information Processing > Membrane transport

Genes
secA (KW403_04910): preprotein translocase subunit SecA [K03070; EC 7.4.2.8]
secB (KW403_08155): preprotein translocase subunit SecB [K03071]
secE (KW403_18025): preprotein translocase subunit SecE [K03073]
secG (KW403_17150): preprotein translocase subunit SecG [K03075]
secY (KW403_17855): preprotein translocase subunit SecY [K03076]
ffh (KW403_08040): signal recognition particle subunit SRP54 [K03106; EC 3.6.5.4]
ftsY (KW403_05665): fused signal recognition particle receptor [K03110]
tatB (KW403_00930): sec-independent protein translocase protein TatB [K03117]
tatC (KW403_00925): sec-independent protein translocase protein TatC [K03118]
yajC (KW403_00895): preprotein translocase subunit YajC [K03210]
yidC (KW403_12730): YidC/Oxa1 family membrane protein insertase [K03217]
KW403_17520: peptidase domain-containing ABC transporter [K11004]
secDF (KW403_00890): SecD/SecF fusion protein [K12257]
KW403_07400: TolC family protein [K12340]
